# Vesicle trafficking > endocytic trafficking > ESCRT-mediated sorting > ESCRT-regulatory factor (ISTL)

Organism: Cenchrus purpureus
Source: MapMan bin assignment (PLAZA 5.0)

Genes assigned to this bin (17):
GWHGAORA007341, GWHGAORA015426, GWHGAORA019356, GWHGAORA019671, GWHGAORA026983, GWHGAORA026986, GWHGAORA029045, GWHGAORA031913, GWHGAORA032032, GWHGAORA044395, GWHGAORA044552, GWHGAORA048456, GWHGAORA051255, GWHGAORA055347, GWHGAORA055349, GWHGAORA057427, GWHGAORA058392

Identifier: 22.4.1.5
Parent bin: Vesicle trafficking > endocytic trafficking > ESCRT-mediated sorting
